Organism: Gryllotalpicola protaetiae 2DFW10M-5, genome GCF_003627055.1 (Actinomycetota); 9 of 21 orthologous groups of one pathway present.

- TufA, Translation elongation factor EF-Tu, a GTPase (COG0050): D7I44_RS05265 (WP_120788524.1, 397 aa)
- Pth, Peptidyl-tRNA hydrolase (COG0193; EC 3.1.1.29): D7I44_RS03265 (WP_120788173.1, 197 aa)
  an N-acyl-L-alpha-aminoacyl-tRNA + H2O = an N-acyl-L-amino acid + a tRNA + H(+)
- PrfA, Protein chain release factor RF1 (COG0216): D7I44_RS13320 (WP_120789941.1, 360 aa)
- Efp, Translation elongation factor P (EF-P)/translation initiation factor 5A (eIF-5A) (COG0231): D7I44_RS16360 (WP_120790466.1, 187 aa)
- Tsf, Translation elongation factor EF-Ts (COG0264): D7I44_RS00325 (WP_120787658.1, 275 aa)
- InfC, Translation initiation factor IF-3 (COG0290): D7I44_RS14125 (WP_120790086.1, 218 aa)
- FusA, Translation elongation factor EF-G, a GTPase (COG0480): D7I44_RS05270 (WP_120788525.1, 714 aa)
- InfB, Translation initiation factor IF-2, a GTPase (COG0532): D7I44_RS13630 (WP_120789998.1, 910 aa)
- PrfB, Protein chain release factor PrfB (COG1186): D7I44_RS02190 (WP_120787991.1, 369 aa)
Not found in this genome: SUI1 (COG0023), InfA (COG0361), SUI2 (COG1093), GCD2 (COG1184), eRF1 (COG1503), GCD7 (COG1601), TIF6 (COG1976), EFB1 (COG2092), SelB (COG3276), PrfC (COG4108), TEF1 (COG5256), GCD11 (COG5257)

Pathway or system: Translation factors.
